Thiamine metabolism - Cupriavidus campinensis
KEGG pathway ccam00730
Organism: Cupriavidus campinensis (Prokaryotes > Bacteria > Betaproteobacteria > Cupriavidus)
Projected from a reference pathway through KEGG orthologs, so not all of it need apply to this organism.
Class: Metabolism > Metabolism of cofactors and vitamins

Thiamine biosynthesis, prokaryotes, AIR (+ DXP/glycine) => TMP/TPP (module M00895, partly present):
Step 1: Sulfur-carrier protein => Adenylyl-[sulfur-carrier protein]. Reaction R07459. No gene is listed for this step.
Step 2: Adenylyl-[sulfur-carrier protein] => Thiocarboxy-[sulfur-carrier protein]. Reaction R07461. No gene is listed for this step.
Step 3: New starting compound: Glycine => Iminoglycine. Glycine + Oxygen <=> Iminoglycine + Hydrogen peroxide (R07463, EC 1.4.3.19). Catalysed by glycine oxidase: M5D45_00985.
Step 4: 1-Deoxy-D-xylulose 5-phosphate + Iminoglycine + Thiocarboxy-[sulfur-carrier protein] => 2-[(2R,5Z)-2-Carboxy-4-methylthiazol-5(2H)-ylidene]ethyl phosphate. 1-Deoxy-D-xylulose 5-phosphate + Iminoglycine + Thiocarboxy-[sulfur-carrier protein] <=> 2-[(2R,5Z)-2-Carboxy-4-methylthiazol-5(2H)-ylidene]ethyl phosphate + Sulfur-carrier protein + 2 H2O (R10247, EC 2.8.1.10). Catalysed by thiazole synthase: M5D45_00995.
Step 5: 2-[(2R,5Z)-2-Carboxy-4-methylthiazol-5(2H)-ylidene]ethyl phosphate => 2-(2-Carboxy-4-methylthiazol-5-yl)ethyl phosphate. Reaction R09977. No gene is listed for this step.
Step 6: New starting compound: Aminoimidazole ribotide => 4-Amino-2-methyl-5-(phosphooxymethyl)pyrimidine. Aminoimidazole ribotide + S-Adenosyl-L-methionine <=> 4-Amino-2-methyl-5-(phosphooxymethyl)pyrimidine + 5'-Deoxyadenosine + L-Methionine + Formate + CO (R03472, EC 4.1.99.17). Catalysed by phosphomethylpyrimidine synthase: thiC (M5D45_00980).
Step 7: 4-Amino-2-methyl-5-(phosphooxymethyl)pyrimidine => 4-Amino-5-hydroxymethyl-2-methylpyrimidine diphosphate. ATP + 4-Amino-2-methyl-5-(phosphooxymethyl)pyrimidine <=> ADP + 4-Amino-5-hydroxymethyl-2-methylpyrimidine diphosphate (R04509, EC 2.7.4.7). Catalysed by hydroxymethylpyrimidine/phosphomethylpyrimidine kinase: thiD (M5D45_01015).
Step 8: 4-Amino-5-hydroxymethyl-2-methylpyrimidine diphosphate + 2-(2-Carboxy-4-methylthiazol-5-yl)ethyl phosphate => Thiamin monophosphate. 4-Amino-5-hydroxymethyl-2-methylpyrimidine diphosphate + 2-(2-Carboxy-4-methylthiazol-5-yl)ethyl phosphate <=> Thiamin monophosphate + Diphosphate + CO2 (R10712, EC 2.5.1.3). Catalysed by thiamine-phosphate pyrophosphorylase: M5D45_01000.
Step 9: Thiamin monophosphate => Thiamin diphosphate. ATP + Thiamin monophosphate <=> ADP + Thiamin diphosphate (R00617, EC 2.7.4.16). Catalysed by thiamine-monophosphate kinase: thiL (M5D45_14330).

Thiamine salvage pathway, HMP/HET => TMP (module M00899, partly present):
Step 1: 5-(2-Hydroxyethyl)-4-methylthiazole => 4-Methyl-5-(2-phosphooxyethyl)thiazole. Reaction R04448. No gene is listed for this step.
Step 2: New starting compound: 4-Amino-5-hydroxymethyl-2-methylpyrimidine => 4-Amino-2-methyl-5-(phosphooxymethyl)pyrimidine. ATP + 4-Amino-5-hydroxymethyl-2-methylpyrimidine <=> ADP + 4-Amino-2-methyl-5-(phosphooxymethyl)pyrimidine (R03471, EC 2.7.1.49). Catalysed by hydroxymethylpyrimidine/phosphomethylpyrimidine kinase: thiD.
Step 3: 4-Amino-2-methyl-5-(phosphooxymethyl)pyrimidine => 4-Amino-5-hydroxymethyl-2-methylpyrimidine diphosphate. Reaction R04509 (thiD), as in step 7 of module M00895.
Step 4: 4-Amino-5-hydroxymethyl-2-methylpyrimidine diphosphate + 4-Methyl-5-(2-phosphooxyethyl)thiazole => Thiamin monophosphate. 4-Amino-5-hydroxymethyl-2-methylpyrimidine diphosphate + 4-Methyl-5-(2-phosphooxyethyl)thiazole <=> Diphosphate + Thiamin monophosphate (R03223, EC 2.5.1.3). Catalysed by thiamine-phosphate pyrophosphorylase: M5D45_01000.

Further reactions:
Thiamin monophosphate => Thiamine. Thiamin monophosphate + H2O <=> Thiamine + Orthophosphate (R02135, EC 3.1.3.100). Catalysed by ribosome biogenesis GTPase / thiamine phosphate phosphatase: rsgA (M5D45_11980).
Thiamin diphosphate => Thiamin monophosphate. Thiamin diphosphate + H2O <=> Thiamin monophosphate + Orthophosphate (R00615, EC 3.6.1.-). Catalysed by ribosome biogenesis GTPase / thiamine phosphate phosphatase: rsgA.
Thiamin diphosphate => Thiamin triphosphate. Thiamin diphosphate + ADP <=> Thiamin triphosphate + AMP (R11319, EC 2.7.4.3). Catalysed by adenylate kinase: adk (M5D45_02895).
D-Glyceraldehyde 3-phosphate + Pyruvate => 1-Deoxy-D-xylulose 5-phosphate. Pyruvate + D-Glyceraldehyde 3-phosphate <=> 1-Deoxy-D-xylulose 5-phosphate + CO2 (R05636, EC 2.2.1.7). Catalysed by 1-deoxy-D-xylulose-5-phosphate synthase: dxs (M5D45_12095).
[Enzyme]-cysteine + L-Cysteine => [Enzyme]-S-sulfanylcysteine. [Enzyme]-cysteine + L-Cysteine <=> [Enzyme]-S-sulfanylcysteine + L-Alanine (R07460, EC 2.8.1.7). Catalysed by cysteine desulfurase: M5D45_05080.
